MapMan bin: RNA processing
Species: Musa acuminata
Database: MapMan bin assignment (PLAZA 5.0)
Identifier: 16
Child terms with annotated genes: RNA processing > RNA 5'-end capping (8); RNA processing > messenger ribonucleoparticle (mRNP) export (37); RNA processing > organelle machinery (169); RNA processing > pre-mRNA splicing (190); RNA processing > RNA 3'-end processing (55); RNA processing > RNA surveillance (78); RNA processing > RNA modification (112); RNA processing > ribonuclease activities (28); RNA processing > RNA chaperone activities (10); RNA processing > mRNA sequestration (61); RNA processing > mRNA silencing (35)

RNA processing > RNA 5'-end capping (8):
Ma03_g25960, Ma05_g07740, Ma05_g07750, Ma07_g19110, Ma08_g01370, Ma08_g19410, Ma09_g30550, Ma11_g10030

RNA processing > messenger ribonucleoparticle (mRNP) export (37):
Ma02_g01400, Ma07_g12720, Ma08_g25720, Ma05_g29800, Ma05_g05710, Ma10_g14720, Ma05_g05450, Ma06_g15690, Ma06_g29890, Ma08_g09670, Ma01_g08530, Ma07_g06260, Ma01_g22630, Ma08_g05230, Ma10_g22840, Ma06_g11640, Ma10_g13700, Ma07_g04240, Ma01_g08120, Ma03_g18790, Ma01_g11150, Ma07_g19800, Ma02_g20550, Ma03_g27200, Ma08_g21810,
Ma03_g00130, Ma06_g23290, Ma11_g09060, Ma06_g16850, Ma04_g32690, Ma04_g21840, Ma05_g07420, Ma07_g15330, Ma03_g08630, Ma06_g28360, Ma06_g24340, Ma07_g14230

RNA processing > organelle machinery (169):
Ma07_g17160, Ma04_g03010, Ma09_g01010, Ma05_g16200, Ma11_g12630, Ma09_g14420, Ma11_g06710, Ma03_g04340, Ma05_g14410, mito8_g00050, Ma07_g02530, Ma07_g27680, Ma07_g02060, Ma07_g19230, Ma05_g28790, Ma04_g09210, Ma05_g05780, Ma06_g03330, Ma02_g15860, Ma06_g00210, Ma02_g06830, Ma10_g27840, Ma05_g18970, Ma03_g30800, Ma07_g15600,
Ma08_g33480, Ma10_g07220, Ma05_g27830, Ma02_g09490, Ma07_g13020, Ma03_g24700, Ma03_g07090, Ma04_g10450, Ma10_g02960, Ma02_g00510, Ma11_g17120, Ma09_g19050, Ma05_g26060, Ma01_g15060, Ma05_g24450, Ma03_g30550, Ma02_g17060, Ma10_g00820, Ma06_g15810, Ma02_g14910, Ma09_g28260, Ma08_g23190, Ma11_g00040, Ma08_g05420, Ma04_g03360,
Ma11_g11150, Ma10_g12420, Ma10_g02870, Ma10_g09870, Ma11_g23500, Ma10_g20270, Ma05_g28510, Ma11_g23540, Ma06_g30990, Ma02_g14000, Ma04_g00400, Ma06_g10760, Ma09_g30810, Ma04_g09000, Ma05_g26910, Ma03_g03230, Ma04_g03610, Ma01_g16280, Ma07_g23240, Ma02_g14900, Ma06_g16430, Ma11_g12270, Ma02_g03550, Ma07_g10570, Ma08_g15220,
Ma05_g17800, Ma11_g13770, Ma10_g29770, Ma02_g10000, Ma07_g28260, Ma09_g30010, Ma11_g22420, Ma10_g28340, Ma03_g20820, Ma04_g21190, Ma02_g15920, Ma02_g11110, Ma08_g06730, Ma06_g18300, Ma02_g02380, Ma06_g09820, Ma11_g01680, Ma10_g06300, Ma08_g22450, Ma08_g07200, Ma02_g03960, Ma06_g18950, Ma01_g15490, Ma07_g17260, Ma03_g21590,
Ma11_g14390, Ma08_g15890, Ma05_g29910, Ma11_g04790, Ma04_g10770, Ma09_g29590, Ma04_g22720, Ma06_g25380, Ma08_g06120, Ma02_g03930, Ma02_g01080, Ma08_g08090, Ma02_g06760, Ma09_g20400, Ma04_g28590, Ma07_g21000, Ma03_g18250, Ma11_g19120, Ma09_g05010, Ma03_g21390, Ma10_g20770, Ma05_g31270, Ma03_g32320, Ma08_g00890, Ma03_g32870,
Ma07_g02800, Ma02_g19620, Ma03_g27170, Ma03_g31320, Ma00_g00760, Ma02_g21360, Ma03_g04060, Ma06_g03000, Ma04_g34650, Ma08_g16460, Ma02_g06650, Ma03_g30520, Ma03_g14470, Ma04_g07290, Ma09_g18470, Ma04_g02800, Ma09_g11680, Ma04_g16180, Ma05_g19540, Ma04_g09500, Ma08_g23310, Ma04_g34130, Ma04_g03660, Ma01_g11910, Ma03_g26060,
Ma09_g19570, Ma08_g07030, Ma06_g29820, Ma06_g22970, Ma04_g38430, Ma10_g29690, Ma01_g09260, Ma03_g05840, Ma04_g15330, Ma05_g29860, Ma11_g21620, Ma09_g06830, Ma09_g29770, Ma03_g02560, Ma03_g31580, Ma02_g21010, Ma01_g06700, Ma08_g15840, Ma10_g03110

RNA processing > pre-mRNA splicing (190):
Ma00_g03940, Ma01_g00340, Ma01_g01280, Ma01_g01810, Ma01_g02190, Ma01_g06070, Ma01_g06590, Ma01_g08310, Ma01_g08640, Ma01_g08930, Ma01_g09510, Ma01_g10180, Ma01_g10610, Ma01_g10800, Ma01_g12020, Ma01_g15850, Ma01_g20860, Ma01_g21080, Ma02_g00770, Ma02_g02030, Ma02_g04150, Ma02_g04270, Ma02_g05110, Ma02_g05830, Ma02_g06920,
Ma02_g07180, Ma02_g08900, Ma02_g09150, Ma03_g00330, Ma03_g00590, Ma03_g01300, Ma03_g02020, Ma03_g03780, Ma03_g04230, Ma03_g06100, Ma03_g09710, Ma03_g12090, Ma03_g12150, Ma03_g12460, Ma03_g13160, Ma03_g13700, Ma03_g13960, Ma03_g19180, Ma03_g20980, Ma03_g23620, Ma03_g23900, Ma03_g25600, Ma03_g27200, Ma03_g30900, Ma04_g09200,
Ma04_g09260, Ma04_g09730, Ma04_g10160, Ma04_g11000, Ma04_g13460, Ma04_g13580, Ma04_g16030, Ma04_g16040, Ma04_g16610, Ma04_g17070, Ma04_g18510, Ma04_g20910, Ma04_g21710, Ma04_g23680, Ma04_g23790, Ma04_g25860, Ma04_g28530, Ma04_g29880, Ma04_g34880, Ma04_g34970, Ma05_g02250, Ma05_g02680, Ma05_g03670, Ma05_g03990, Ma05_g04830,
Ma05_g10230, Ma05_g17110, Ma05_g19330, Ma05_g22550, Ma05_g23210, Ma05_g24890, Ma05_g25540, Ma05_g27370, Ma05_g27390, Ma05_g28470, Ma05_g29840, Ma05_g31590, Ma06_g00540, Ma06_g03890, Ma06_g11910, Ma06_g12200, Ma06_g13160, Ma06_g13420, Ma06_g13740, Ma06_g14230, Ma06_g17010, Ma06_g21590, Ma06_g27240, Ma07_g02570, Ma07_g02920,
Ma07_g07090, Ma07_g08060, Ma07_g08720, Ma07_g16490, Ma07_g17690, Ma07_g18080, Ma07_g26000, Ma08_g00240, Ma08_g00420, Ma08_g01230, Ma08_g03940, Ma08_g04980, Ma08_g05230, Ma08_g05920, Ma08_g07530, Ma08_g08770, Ma08_g09970, Ma08_g12430, Ma08_g12470, Ma08_g13270, Ma08_g14250, Ma08_g16860, Ma08_g18100, Ma08_g18990, Ma08_g24670,
Ma08_g24820, Ma08_g25220, Ma08_g25590, Ma08_g26040, Ma08_g27160, Ma08_g27380, Ma08_g28760, Ma08_g32480, Ma08_g33600, Ma08_g34530, Ma08_g34640, Ma09_g01260, Ma09_g01650, Ma09_g04310, Ma09_g06610, Ma09_g08270, Ma09_g11960, Ma09_g12260, Ma09_g12360, Ma09_g13250, Ma09_g15600, Ma09_g17030, Ma09_g19770, Ma09_g20030, Ma09_g22150,
Ma09_g23770, Ma09_g27080, Ma09_g28880, Ma09_g29510, Ma09_g30910, Ma10_g01500, Ma10_g02840, Ma10_g02940, Ma10_g03730, Ma10_g08380, Ma10_g13540, Ma10_g16350, Ma10_g17030, Ma10_g17530, Ma10_g18690, Ma10_g21090, Ma10_g21120, Ma10_g23520, Ma10_g26010, Ma10_g28660, Ma11_g02390, Ma11_g05310, Ma11_g06720, Ma11_g06980, Ma11_g07840,
Ma11_g08750, Ma11_g08900, Ma11_g10290, Ma11_g12390, Ma11_g12700, Ma11_g14420, Ma11_g14930, Ma11_g15830, Ma11_g15960, Ma11_g18720, Ma11_g19160, Ma11_g21190, Ma11_g22250, Ma11_g23700, Ma11_g24440

RNA processing > RNA 3'-end processing (55):
Ma03_g10420, Ma04_g10660, Ma06_g20240, Ma06_g02120, Ma06_g16380, Ma04_g07930, Ma02_g03020, Ma09_g08350, Ma05_g18770, Ma09_g31000, Ma02_g22900, Ma06_g17130, Ma06_g16990, Ma03_g27450, Ma02_g24090, Ma07_g28880, Ma01_g12420, Ma09_g15660, Ma09_g16850, Ma08_g30820, Ma07_g26960, Ma07_g26930, Ma11_g24450, Ma04_g14950, Ma08_g30370,
Ma03_g11830, Ma08_g32260, Ma11_g15170, Ma06_g21140, Ma02_g05900, Ma03_g23950, Ma10_g14130, Ma08_g16820, Ma10_g10760, Ma03_g22230, Ma08_g26080, Ma06_g19210, Ma05_g07910, Ma06_g36900, Ma01_g10760, Ma03_g32170, Ma09_g20550, Ma01_g08700, Ma03_g02270, Ma06_g11830, Ma03_g07480, Ma08_g32270, Ma03_g16850, Ma09_g29350, Ma07_g28470,
Ma11_g10350, Ma05_g00690, Ma04_g35870, Ma01_g09700, Ma04_g14550

RNA processing > RNA surveillance (78):
Ma11_g08050, Ma09_g09680, Ma04_g17940, Ma11_g13370, Ma09_g18450, Ma04_g30200, Ma09_g03720, Ma06_g36360, Ma04_g25380, Ma03_g04030, Ma02_g08980, Ma05_g25310, Ma02_g19590, Ma01_g04730, Ma01_g14060, Ma05_g02180, Ma09_g06470, Ma05_g25320, Ma06_g31410, Ma04_g21590, Ma11_g04160, Ma05_g12020, Ma02_g23820, Ma06_g10470, Ma01_g07490,
Ma09_g05190, Ma09_g30300, Ma05_g00880, Ma04_g21430, Ma09_g31090, Ma04_g05440, Ma06_g33120, Ma09_g06410, Ma06_g20760, Ma11_g17360, Ma04_g22280, Ma09_g12870, Ma06_g21290, Ma05_g01280, Ma06_g27260, Ma06_g03790, Ma10_g07180, Ma09_g05050, Ma05_g02740, Ma03_g10450, Ma04_g38410, Ma08_g07140, Ma09_g03020, Ma10_g04530, Ma06_g33800,
Ma08_g19040, Ma03_g10590, Ma05_g30030, Ma09_g10650, Ma02_g03740, Ma07_g28830, Ma09_g00740, Ma04_g27930, Ma03_g12740, Ma04_g17520, Ma05_g25300, Ma04_g31990, Ma09_g25850, Ma10_g04880, Ma11_g19570, Ma06_g20750, Ma02_g12400, Ma06_g34020, Ma07_g02450, Ma10_g30300, Ma05_g26020, Ma09_g04870, Ma04_g30060, Ma04_g28030, Ma03_g05360,
Ma09_g20240, Ma05_g04010, Ma09_g28130

RNA processing > RNA modification (112):
Ma01_g01240, Ma01_g01250, Ma01_g05030, Ma01_g05460, Ma01_g10950, Ma01_g17430, Ma02_g02260, Ma02_g02640, Ma02_g16670, Ma02_g18880, Ma02_g21290, Ma03_g08350, Ma03_g10440, Ma03_g14810, Ma03_g20530, Ma03_g20590, Ma03_g20870, Ma03_g24720, Ma03_g26030, Ma03_g26640, Ma03_g28790, Ma03_g33430, Ma04_g00440, Ma04_g04640, Ma04_g05480,
Ma04_g06180, Ma04_g08930, Ma04_g11520, Ma04_g12480, Ma04_g14780, Ma04_g17830, Ma04_g22500, Ma04_g26670, Ma04_g27810, Ma04_g27980, Ma04_g28410, Ma04_g29190, Ma04_g34990, Ma05_g00070, Ma05_g02750, Ma05_g07870, Ma05_g10350, Ma05_g20840, Ma05_g24360, Ma05_g25710, Ma05_g29780, Ma06_g01340, Ma06_g07270, Ma06_g08300, Ma06_g08560,
Ma06_g10440, Ma06_g14280, Ma06_g17520, Ma06_g22240, Ma06_g26330, Ma06_g28390, Ma06_g34260, Ma07_g01500, Ma07_g02890, Ma07_g04070, Ma07_g10580, Ma07_g14810, Ma07_g16060, Ma07_g16070, Ma07_g20520, Ma07_g21460, Ma07_g22560, Ma07_g25180, Ma07_g27280, Ma07_g28850, Ma08_g03880, Ma08_g04430, Ma08_g05520, Ma08_g05870, Ma08_g09540,
Ma08_g11580, Ma08_g13310, Ma08_g25580, Ma08_g25610, Ma08_g30340, Ma08_g34850, Ma09_g01760, Ma09_g02210, Ma09_g03130, Ma09_g06000, Ma09_g07590, Ma09_g07600, Ma09_g07610, Ma09_g07620, Ma09_g07630, Ma09_g08040, Ma09_g08090, Ma09_g08250, Ma09_g24760, Ma09_g26720, Ma10_g00790, Ma10_g09220, Ma10_g10300, Ma10_g19110, Ma10_g26440,
Ma11_g00240, Ma11_g00710, Ma11_g03270, Ma11_g04520, Ma11_g06260, Ma11_g06900, Ma11_g07860, Ma11_g14140, Ma11_g14900, Ma11_g15290, Ma11_g17270, Ma11_g22990

RNA processing > ribonuclease activities (28):
Ma01_g02110, Ma01_g02740, Ma01_g06360, Ma01_g16840, Ma01_g19770, Ma02_g03130, Ma02_g03140, Ma02_g08370, Ma02_g16160, Ma02_g16220, Ma02_g17090, Ma03_g03770, Ma03_g23070, Ma04_g11150, Ma04_g19190, Ma06_g37790, Ma07_g10170, Ma08_g15320, Ma08_g30080, Ma08_g32170, Ma08_g34380, Ma09_g21100, Ma09_g22110, Ma10_g08470, Ma10_g22060,
Ma10_g26750, Ma11_g03510, Ma11_g10920

RNA processing > RNA chaperone activities (10):
Ma04_g22250, Ma03_g12400, Ma10_g10640, Ma05_g28520, Ma02_g14390, Ma02_g13110, Ma01_g11830, Ma04_g26620, Ma04_g28930, Ma04_g35090

RNA processing > mRNA sequestration (61):
Ma08_g16400, Ma11_g02360, Ma06_g11690, Ma03_g01620, Ma03_g02370, Ma01_g17880, Ma06_g09860, Ma08_g26730, Ma04_g06930, Ma02_g18370, Ma10_g27880, Ma11_g23040, Ma09_g13590, Ma00_g03800, Ma04_g18580, Ma07_g09150, Ma04_g36720, Ma08_g31700, Ma07_g28950, Ma07_g26540, Ma04_g39840, Ma07_g13500, Ma08_g03500, Ma03_g30970, Ma08_g18940,
Ma11_g06700, Ma10_g10240, Ma02_g11950, Ma06_g13170, Ma02_g23660, Ma11_g11490, Ma10_g19340, Ma08_g16410, Ma08_g31790, Ma10_g17510, Ma06_g01990, Ma08_g16390, Ma11_g09420, Ma06_g34580, Ma08_g00870, Ma09_g14620, Ma03_g02040, Ma10_g21280, Ma04_g00600, Ma11_g08870, Ma04_g15370, Ma10_g22980, Ma03_g06780, Ma10_g12510, Ma01_g16320,
Ma10_g17190, Ma06_g31120, Ma05_g30610, Ma10_g00390, Ma03_g32850, Ma04_g13890, Ma06_g02760, Ma09_g01580, Ma06_g13500, Ma09_g25460, Ma04_g02680

RNA processing > mRNA silencing (35):
Ma00_g00420, Ma00_g02380, Ma01_g02450, Ma01_g11210, Ma01_g19150, Ma01_g19360, Ma02_g01580, Ma02_g10110, Ma03_g09360, Ma03_g15110, Ma04_g28090, Ma04_g37250, Ma05_g05320, Ma05_g25080, Ma05_g30140, Ma06_g03530, Ma06_g06940, Ma06_g35970, Ma07_g02540, Ma07_g06890, Ma07_g11590, Ma07_g13080, Ma07_g18880, Ma07_g21100, Ma08_g01410,
Ma08_g01700, Ma08_g03520, Ma08_g12120, Ma08_g24080, Ma09_g17010, Ma09_g22980, Ma09_g29740, Ma10_g30920, Ma11_g09460, Ma11_g15060
